Glycerophospholipid metabolism in Roseobacter ponti

Class: Membrane lipid metabolism. Proteins placed by automatic annotation (unreviewed entries).

Member: glycerol-3-phosphate dehydrogenase [NAD(P)(+)] (EC 1.1.1.94); glycerol-3-phosphate dehydrogenase (NAD(+)) (EC 1.1.1.8). Genes: gpsA (G3256_00200, A0A858SLD5), gpsA (G3256_10745, A0A858SVB3)
  sn-glycerol 3-phosphate + NAD(+) = dihydroxyacetone phosphate + NADH + H(+) [RHEA:11092]
  sn-glycerol 3-phosphate + NADP(+) = dihydroxyacetone phosphate + NADPH + H(+) [RHEA:11096]
